Organism: Solanum lycopersicum
Source: TomatoCyc table of 20230103 (computationally predicted pathway/genome database)

Reaction steps:
1. a tetrahydrofolate + n-1 H2O => 5,6,7,8-tetrahydrofolate + n-1 L-glutamate (EC 3.4.19.9)
   enzyme: Folatepolyglutamate(n), encoded by Solyc07g062270.3, Solyc07g062280.3, Solyc10g007410.4
   follows step 2
2. a folylpolyglutamate(n) + L-glutamate + ATP => a folylpolyglutamate(n) + phosphate + ADP (EC 6.3.2.17)
   no enzyme is linked to this step in the database

Genes (3): GGH1, GGH3, Solyc10g007410

This is the pathway folate polyglutamylation II

Identifier: PWY-2161B-PMN
Pathway class: Folate Biosynthesis
Linked pathways: tetrahydrofolate biosynthesis II

Summary (from the reference record of this pathway):
General background: Folates represent key compounds involved in one-carbon metabolism including the biosynthesis of methionine, purines, thymidylate and panthotenate [PMID 11337394]. In general, tetrahydrofolates have a γ-linked polyglutamyl tail with up to seven residues linked to the first glutamate which are subject to ongoing synthesis and turnover [PMID 11960743]. The polyglutamyl tail has been discussed as critical pre-condition for enzyme activity; whereas in contrast to that most carriers prefer monoglutamates [PMID 11310973] About the pathway: There are two enzymes involved in this pathway, the folylpolyglutamate synthase that catalyzes the conversion of folates to polyglutamates and the γ-glutamyl hydrolase (also referred to as pteroyl-γ-glutamyl hydrolase that catalyzes the opposite reaction. Both folypolylglutamate synthase and γ-glutamyl hydrolase exist in Arabidopsis as small gene families. Three cDNA's encoded for folylpolyglutamate synthetase activity (FPGS) but did not exhibit any dihydrofolate synthetase activity (DHFS). The FPGS in generating the polyglutamylated isoforms prevent the transport of unconjugated tetrahydrofolates and process their cell-compartment-dependent biosynthesis [PMID 11752472]. The γ-glutamyl hydrolase has been shown to exist in Arabidopsis in a small family of genes that are tandemly arranged on chromosome 1. Two out of those three genes encoding for the hydrolase have been recombinant expressed and partially characterized in E. coli. They differ in terms of their cleavage pattern indicating that they may complement each other in hydrolyzing the polyglutamyl tail in vivo [PMID 15961386]. It is also interesting to notice the finding that folate deglutamylation may occur extracellularly in plants although the physiological meaning remains to be determined [PMID 8912628].
